L-threonine biosynthesis in Agrobacterium bohemicum

Class: Amino-acid biosynthesis. Proteins placed by automatic annotation (unreviewed entries).

Sub-pathway: L-threonine from L-aspartate
Step 1 of 5: aspartate kinase (EC 2.7.2.4). Genes: ATO67_08920 (A0A135P1L4)
  L-aspartate + ATP = 4-phospho-L-aspartate + ADP [RHEA:23776]
Step 2 of 5: aspartate-semialdehyde dehydrogenase (EC 1.2.1.11). Genes: asd (ATO67_09815, A0A135P0H7)
  L-aspartate 4-semialdehyde + phosphate + NADP(+) = 4-phospho-L-aspartate + NADPH + H(+) [RHEA:24284]
Step 4 of 5: homoserine kinase (EC 2.7.1.39). Genes: thrB (ATO67_16220, A0A135P961)
  L-homoserine + ATP = O-phospho-L-homoserine + ADP + H(+) [RHEA:13985]

Not placed at a step:
Other members. Genes: ATO67_00315 (A0A135P514)
